A KEGG organism pathway
Organism: Pseudomonas cavernae (Prokaryotes > Bacteria > other Gammaproteobacteria > Pseudomonas)
Derived from the reference map by orthology, which does not show that the pathway is active here.

Reaction sequence 1:
1. Pyruvate + Thiamin diphosphate => 2-(alpha-Hydroxyethyl)thiamine diphosphate. Pyruvate + Thiamin diphosphate <=> 2-(alpha-Hydroxyethyl)thiamine diphosphate + CO2 (R00014, EC 1.2.4.1). Catalysed by pyruvate dehydrogenase E1 component: aceE (D3880_20270).
2. 2-(alpha-Hydroxyethyl)thiamine diphosphate + Enzyme N6-(lipoyl)lysine <=> [Dihydrolipoyllysine-residue acetyltransferase] S-acetyldihydrolipoyllysine + Thiamin diphosphate (R03270, EC 1.2.4.1). Catalysed by pyruvate dehydrogenase E1 component: aceE.
3. [Dihydrolipoyllysine-residue acetyltransferase] S-acetyldihydrolipoyllysine <=> Acetyl-CoA + Enzyme N6-(dihydrolipoyl)lysine. Acetyl-CoA + Enzyme N6-(dihydrolipoyl)lysine <=> CoA + [Dihydrolipoyllysine-residue acetyltransferase] S-acetyldihydrolipoyllysine (R02569, EC 2.3.1.12). Catalysed by pyruvate dehydrogenase E2 component (dihydrolipoyllysine-residue acetyltransferase): D3880_08330, aceF (D3880_20275).
* Alternative to steps 1-3: Pyruvate => Acetyl-CoA. Pyruvate + CoA + NAD+ <=> Acetyl-CoA + CO2 + NADH + H+ (R00209, EC 1.2.1.104). Catalysed by pyruvate dehydrogenase E1 component: aceE; dihydrolipoyl dehydrogenase: lpdA (D3880_05100), lpdA (D3880_08325), lpdA (D3880_12610), lpdA (D3880_13660); pyruvate dehydrogenase E2 component (dihydrolipoyllysine-residue acetyltransferase): D3880_08330, aceF.
4. Enzyme N6-(dihydrolipoyl)lysine <=> Enzyme N6-(lipoyl)lysine. Enzyme N6-(dihydrolipoyl)lysine + NAD+ <=> Enzyme N6-(lipoyl)lysine + NADH + H+ (R07618, EC 1.8.1.4). Catalysed by dihydrolipoyl dehydrogenase: lpdA.

Reaction sequence 2:
1. Acetyl-CoA <=> Acetyl phosphate. Acetyl-CoA + Orthophosphate <=> CoA + Acetyl phosphate (R00230, EC 2.3.1.8). Catalysed by phosphate acetyltransferase: D3880_05025.
2. Acetyl phosphate <=> Acetate. ATP + Acetate <=> ADP + Acetyl phosphate (R00315, EC 2.7.2.1). Catalysed by acetate kinase: D3880_05030.

Reaction sequence 3:
1. Phosphoenolpyruvate + CO2 => Oxaloacetate. Orthophosphate + Oxaloacetate <=> H2O + Phosphoenolpyruvate + CO2 (R00345, EC 4.1.1.31). Catalysed by phosphoenolpyruvate carboxylase: D3880_06340.
2. Oxaloacetate <=> (S)-Malate. (S)-Malate + NAD+ <=> Oxaloacetate + NADH + H+ (R00342, EC 1.1.1.37). Catalysed by malate dehydrogenase: D3880_00865.

Further reactions:
* (S)-Malate <=> Pyruvate + CO2. (S)-Malate + NADP+ <=> Pyruvate + CO2 + NADPH + H+ (R00216, EC 1.1.1.40). Catalysed by malate dehydrogenase (oxaloacetate-decarboxylating)(NADP+): D3880_20520.
* Pyruvate <=> Phosphoenolpyruvate. ATP + Pyruvate + H2O <=> AMP + Phosphoenolpyruvate + Orthophosphate (R00199, EC 2.7.9.2). Catalysed by pyruvate, water dikinase: D3880_10045.
* Phosphoenolpyruvate => Pyruvate. ATP + Pyruvate <=> ADP + Phosphoenolpyruvate (R00200, EC 2.7.1.40). Catalysed by pyruvate kinase: pyk (D3880_09330), pyk (D3880_17905).
* Acetyl phosphate => Acetate. Acetyl phosphate + H2O <=> Acetate + Orthophosphate (R00317, EC 3.6.1.7). Catalysed by acylphosphatase: D3880_07140.
* Acetate <=> Acetyl-CoA. ATP + Acetate + CoA <=> ADP + Acetyl-CoA + Orthophosphate (R00229, EC 6.2.1.13). Catalysed by acetate---CoA ligase (ADP-forming): D3880_08965.
* Acetate <=> Acetyl adenylate. ATP + Acetate <=> Diphosphate + Acetyl adenylate (R00316, EC 6.2.1.1). Catalysed by acetyl-CoA synthetase: acs (D3880_04345), acs (D3880_07770), D3880_11355.
* Acetyl adenylate <=> Acetyl-CoA. Acetyl adenylate + CoA <=> AMP + Acetyl-CoA (R00236, EC 6.2.1.1). Catalysed by acetyl-CoA synthetase: acs, D3880_11355.
* Acetyl-CoA => Acetoacetyl-CoA. 2 Acetyl-CoA <=> CoA + Acetoacetyl-CoA (R00238, EC 2.3.1.16, 2.3.1.9). Catalysed by acetyl-CoA C-acetyltransferase: D3880_04335, D3880_04890, D3880_08465, D3880_11365, D3880_13190, D3880_17115, D3880_17185, D3880_19690.
* Acetyl-CoA => (S)-Malate. (S)-Malate + CoA <=> Acetyl-CoA + H2O + Glyoxylate (R00472, EC 2.3.3.9). Catalysed by malate synthase: D3880_01840.
* Pyruvate => Oxaloacetate. ATP + Pyruvate + HCO3- <=> ADP + Orthophosphate + Oxaloacetate (R00344, EC 6.4.1.1). Catalysed by pyruvate carboxylase subunit A: D3880_22240; pyruvate carboxylase subunit B: oadA (D3880_22235).
* Oxaloacetate => Pyruvate. Oxaloacetate <=> Pyruvate + CO2 (R00217, EC 4.1.1.112). Catalysed by oxaloacetate decarboxylase: D3880_20015.
* Acetate <=> Acetyl-CoA. Succinyl-CoA + Acetate <=> Acetyl-CoA + Succinate (R10343, EC 2.8.3.18). Catalysed by succinyl-CoA:acetate CoA-transferase: D3880_00735.
* Acetyl-CoA => Malonyl-CoA. ATP + Acetyl-CoA + HCO3- <=> ADP + Orthophosphate + Malonyl-CoA (R00742, EC 6.4.1.2). Catalysed by acetyl-CoA carboxylase, biotin carboxylase subunit: accC (D3880_19900); acetyl-CoA carboxylase carboxyl transferase subunit alpha: accA (D3880_06715); acetyl-CoA carboxylase carboxyl transferase subunit beta: D3880_14685; acetyl-CoA carboxylase biotin carboxyl carrier protein: D3880_19895.
* Acetyl-CoA => alpha-Isopropylmalate. alpha-Isopropylmalate + CoA <=> Acetyl-CoA + 3-Methyl-2-oxobutanoic acid + H2O (R01213, EC 2.3.3.13). Catalysed by 2-isopropylmalate synthase: leuA (D3880_06035).
* (R)-Lactate => Pyruvate. (R)-Lactate + Acceptor <=> Pyruvate + Reduced acceptor (R00297, EC 1.1.99.6). Catalysed by D-lactate dehydrogenase: D3880_04130.
* (R)-Lactate <=> Pyruvate. (R)-Lactate + NAD+ <=> Pyruvate + NADH + H+ (R00704, EC 1.1.1.28). Catalysed by D-lactate dehydrogenase: D3880_07020.
* Oxaloacetate <=> Phosphoenolpyruvate. ATP + Oxaloacetate <=> ADP + Phosphoenolpyruvate + CO2 (R00341, EC 4.1.1.49). Catalysed by phosphoenolpyruvate carboxykinase (ATP): D3880_21135.
* Phosphoenolpyruvate => Pyruvate. Nucleoside triphosphate + Pyruvate <=> NDP + Phosphoenolpyruvate (R02320, EC 2.7.1.40). Catalysed by pyruvate kinase: pyk.
* (S)-Malate <=> Fumarate. (S)-Malate <=> Fumarate + H2O (R01082, EC 4.2.1.2). Catalysed by fumarate hydratase, class I: D3880_17925; fumarate hydratase, class II: D3880_15040.
* (S)-Malate <=> Oxaloacetate. (S)-Malate + FAD <=> Oxaloacetate + FADH2 (R01257, EC 1.1.5.4). Catalysed by malate dehydrogenase (quinone): mqo (D3880_04780).
* (S)-Lactate => Pyruvate. (S)-Lactate + 2 Ferricytochrome c <=> Pyruvate + 2 Ferrocytochrome c + 2 H+ (R00196, EC 1.1.2.3). Catalysed by L-lactate dehydrogenase (cytochrome): D3880_04135.
* Acetaldehyde <=> Acetyl-CoA. Acetaldehyde + CoA + NAD+ <=> Acetyl-CoA + NADH + H+ (R00228, EC 1.2.1.10). Catalysed by acetaldehyde dehydrogenase: D3880_02360, D3880_08160, D3880_11805; acetaldehyde/propanal dehydrogenase: D3880_17510.
* Acetaldehyde <=> Acetate. Acetaldehyde + NAD+ + H2O <=> Acetate + NADH + H+ (R00710, EC 1.2.1.3). Catalysed by aldehyde dehydrogenase (NAD+): D3880_08980.
* Acetaldehyde <=> Acetate. Acetaldehyde + NADP+ + H2O <=> Acetate + NADPH + H+ (R00711, EC 1.2.1.-). Catalysed by aldehyde dehydrogenase: D3880_19650, D3880_19675.
* Ethanol <=> Acetaldehyde. Ethanol + NAD+ <=> Acetaldehyde + NADH + H+ (R00754, EC 1.1.1.1). Catalysed by S-(hydroxymethyl)glutathione dehydrogenase / alcohol dehydrogenase: D3880_06755, D3880_08290, D3880_10345, D3880_17660.
* (R)-S-Lactoylglutathione => (R)-Lactate. (R)-S-Lactoylglutathione + H2O <=> Glutathione + (R)-Lactate (R01736, EC 3.1.2.6). Catalysed by hydroxyacylglutathione hydrolase: D3880_05010, gloB (D3880_10905).
* (R)-S-Lactoylglutathione <=> Methylglyoxal. (R)-S-Lactoylglutathione <=> Glutathione + Methylglyoxal (R02530, EC 4.4.1.5). Catalysed by lactoylglutathione lyase: gloA (D3880_16470).

Other genes on the map:
* D3880_05425: D-glycerate dehydrogenase [K00090; EC 1.1.1.79, 1.1.1.81, 1.1.1.215]

Compounds on the reference map, across all species:
Pyruvate; Acetyl-CoA; Acetate; Oxaloacetate; Succinate; Formate; Thiamin diphosphate; Phosphoenolpyruvate; Malonyl-CoA; Acetaldehyde; Fumarate; (S)-Malate; (S)-Lactate; Acetyl phosphate; (R)-Lactate; Acetoacetyl-CoA; (S)-Lactaldehyde; Ethanol; Methylglyoxal; (R)-Lactaldehyde; (R)-2-Hydroxybutane-1,2,4-tricarboxylate; (R)-2-Ethylmalate; alpha-Isopropylmalate; Acetylenedicarboxylate; (R)-S-Lactoylglutathione; 2-Hydroxyethylenedicarboxylate; 2-(alpha-Hydroxyethyl)thiamine diphosphate; Acetyl adenylate; 2-Propylmalate; Enzyme N6-(lipoyl)lysine; Enzyme N6-(dihydrolipoyl)lysine; [Dihydrolipoyllysine-residue acetyltransferase] S-acetyldihydrolipoyllysine

The pathway described above: Pyruvate metabolism - Pseudomonas cavernae
KEGG pathway pcav00620
Class: Metabolism > Carbohydrate metabolism

Modules complete in this genome:
* Phosphate acetyltransferase-acetate kinase pathway, acetyl-CoA => acetate (M00579)
* CAM (Crassulacean acid metabolism), dark (M00168)
* Pyruvate oxidation, pyruvate => acetyl-CoA (M00307)

Related pathways:
* Glycolysis / Gluconeogenesis; Citrate cycle (TCA cycle); Fatty acid biosynthesis; Alanine, aspartate and glutamate metabolism; Glycine, serine and threonine metabolism; Valine, leucine and isoleucine biosynthesis; Lysine biosynthesis; Glyoxylate and dicarboxylate metabolism; Propanoate metabolism; Butanoate metabolism; Nicotinate and nicotinamide metabolism
